Entner-Doudoroff pathway in Granulibacter bethesdensis CGDNIH1

Genome GCF_000014285.2 (Alphaproteobacteria); 1 of 1 orthologous groups present.

- Eda, 2-keto-3-deoxy-6-phosphogluconate aldolase (COG0800; EC 4.1.2.14): GBCGDNIH1_RS22740 (WP_232449650.1, 234 aa)
  2-dehydro-3-deoxy-6-phospho-D-gluconate = D-glyceraldehyde 3-phosphate + pyruvate
